L-isoleucine biosynthesis in Acinetobacter suaedae

Class: Amino-acid biosynthesis. Proteins placed by automatic annotation (unreviewed entries).

Sub-pathway: 2-oxobutanoate from L-threonine
Step 1 of 1: threonine ammonia-lyase (EC 4.3.1.19). Genes: ilvA (F2A31_07415, A0A5P1URK5)
  L-threonine = 2-oxobutanoate + NH4(+) [RHEA:22108]

Sub-pathway: L-isoleucine from 2-oxobutanoate
Step 1 of 4: acetolactate synthase (EC 2.2.1.6). Genes: F2A31_12955 (A0A5P1UUB8), ilvN (F2A31_12950, A0A5P1UW77)
  2 pyruvate + H(+) = (2S)-2-acetolactate + CO2 [RHEA:25249]
Step 2 of 4: ketol-acid reductoisomerase (NADP(+)) (EC 1.1.1.86); ketol-acid reductoisomerase [NAD(P)(+)] (EC 1.1.1.383). Genes: ilvC (F2A31_12945, A0A5P1UY33)
  (2R)-2,3-dihydroxy-3-methylbutanoate + NADP(+) = (2S)-2-acetolactate + NADPH + H(+) [RHEA:22068]
  (2R,3R)-2,3-dihydroxy-3-methylpentanoate + NADP(+) = (S)-2-ethyl-2-hydroxy-3-oxobutanoate + NADPH + H(+) [RHEA:13493]
Step 3 of 4: dihydroxy-acid dehydratase (EC 4.2.1.9). Genes: ilvD (F2A31_00145, A0A5P1UNH0)
  (2R)-2,3-dihydroxy-3-methylbutanoate = 3-methyl-2-oxobutanoate + H2O [RHEA:24809]
  (2R,3R)-2,3-dihydroxy-3-methylpentanoate = (S)-3-methyl-2-oxopentanoate + H2O [RHEA:27694]
Step 4 of 4: branched-chain-amino-acid transaminase (EC 2.6.1.42). Genes: ilvE (F2A31_02840, A0A5P1US89)
  L-leucine + 2-oxoglutarate = 4-methyl-2-oxopentanoate + L-glutamate [RHEA:18321]
  L-valine + 2-oxoglutarate = 3-methyl-2-oxobutanoate + L-glutamate [RHEA:24813]
  L-isoleucine + 2-oxoglutarate = (S)-3-methyl-2-oxopentanoate + L-glutamate [RHEA:24801]
